Organism: Oryza sativa Japonica Group
Source: MapMan bin assignment (MapMan store resource 541)

Genes assigned to this bin (1):
- LOC4349394 (protein ROLLING AND ERECT LEAF 2-like)

MapMan bin: Nutrient uptake > nitrogen assimilation > nitrate uptake system > signalling factor (NRG2)
Identifier: 25.1.2.2
Parent bin: Nutrient uptake > nitrogen assimilation > nitrate uptake system
